Organism: Rhodospirillum rubrum ATCC 11170. Proteins placed by automatic annotation (unreviewed entries).

Member: phenylacetate--CoA ligase (EC 6.2.1.30). Genes: Rru_A1976 (Q2RSW9)
  2-phenylacetate + ATP + CoA = phenylacetyl-CoA + AMP + diphosphate [RHEA:20956]

Pathway: phenylacetate degradation (aromatic compound metabolism) in Rhodospirillum rubrum ATCC 11170.
